# Chloroalkane and chloroalkene degradation - Arthrobacter alpinus A3
KEGG pathway arw00625
Organism: Arthrobacter alpinus A3 (Prokaryotes > Bacteria > Actinomycetota > Arthrobacter)
The steps and any description are KEGG's general ones. This genome's genes are matched to them by orthology.
Class: Metabolism > Xenobiotics biodegradation and metabolism

Reactions:
* Chloroacetaldehyde => Chloroacetic acid. Chloroacetaldehyde + NAD+ + H2O <=> Chloroacetic acid + NADH + H+ (R05286, EC 1.2.1.3). Catalysed by aldehyde dehydrogenase (NAD+): MB46_08840.
* trans-3-Chloro-2-propene-1-ol => trans-3-Chloroallyl aldehyde. trans-3-Chloro-2-propene-1-ol + NAD+ <=> trans-3-Chloroallyl aldehyde + NADH + H+ (R05233, EC 1.1.1.1). Catalysed by alcohol dehydrogenase, propanol-preferring: MB46_02820.
* trans-3-Chloroallyl aldehyde => trans-3-Chloroacrylic acid. trans-3-Chloroallyl aldehyde + H2O <=> trans-3-Chloroacrylic acid + 2 H+ (R05237, EC 1.2.1.3). Catalysed by aldehyde dehydrogenase (NAD+): MB46_08840.
* cis-3-Chloro-2-propene-1-ol => cis-3-Chloroallyl aldehyde. cis-3-Chloro-2-propene-1-ol + NAD+ <=> cis-3-Chloroallyl aldehyde + NADH + H+ (R05234, EC 1.1.1.1). Catalysed by alcohol dehydrogenase, propanol-preferring: MB46_02820.
* cis-3-Chloroallyl aldehyde => cis-3-Chloroacrylic acid. cis-3-Chloroallyl aldehyde + H2O <=> cis-3-Chloroacrylic acid + 2 H+ (R05238, EC 1.2.1.3). Catalysed by aldehyde dehydrogenase (NAD+): MB46_08840.
